MapMan bin: Amino acid metabolism > biosynthesis > serine family > non-photorespiratory serine > phosphoglycerate dehydrogenase
Species: Avicennia marina
Database: MapMan bin assignment (PLAZA 5.0)
Identifier: 4.1.4.1.1
Parent bin: Amino acid metabolism > biosynthesis > serine family > non-photorespiratory serine

Genes assigned to this bin (7):
MSTRG.9551, MSTRG.10897, MSTRG.22509, MSTRG.20182, MSTRG.27742, MSTRG.4531, MSTRG.5345
